EMBL GEMs Chryseobacterium halperniae LMG 24401: Sulfur metabolism
Organism: Chryseobacterium halperniae LMG 24401
4 reactions and 2 genes.
The model file names no subsystems; reactions are grouped by the subsystem or pathway that their identifiers have in BiGG, VMH, KEGG or MetaCyc, so a group may be only a fragment of its pathway.

1. Adenosine 5'-phosphosulfate reductase; (APSR), EC 1.8.4.10
   Adenosine 5'-phosphosulfate + Reduced thioredoxin → AMP + 2 H+ + Sulfite + Oxidized thioredoxin  (cytosol)
   Genes: WP_034976801.1

2. FMNH2 dependent monooxygenase (FDMOtau)
   Reduced FMN + O2 + Taurine → Aminoacetaldehyde + FMN + H+ + H2O + Sulfite  (cytosol)

3. Aminoacetaldehyde oxidation (ALDD31)
   Aminoacetaldehyde + H2O + NAD+ → Glycine + 2 H+ + NADH  (cytosol)
   Genes: WP_034976747.1

4. Sulfite reductase (menaquinol) periplasmic (SULR2pp)
   3 Menaquinol 8 [cytosol] + 2 H+ [periplasm] + Sulfite [periplasm] → 3 Menaquinone 8 [cytosol] + 3 H2O [periplasm] + Hydrogen sulfide [periplasm]